Organism: Solanum tuberosum
Source: MapMan bin assignment (Mercator4 v7, UniTato)

Genes assigned to this bin (6):
Soltu.DM.03G014260 Soltu.DM.03G014270 Soltu.DM.06G018270 Soltu.DM.08G023880 Soltu.DM.03G014300 Soltu.DM.03G014280

MapMan bin: 11 > 3 > 1 > 1 > 10 > 2
Identifier: 11.3.1.1.10.2
Parent bin: Chromatin organisation > post-translational histone modification > histone methylation > lysine methylation > histone H3K9 methylation
